# Cygb
Organism: Mus musculus (translated from human by orthology)
Identifier: Q9CX80
Protein name: Cytoglobin

Regulation collected from pathway and interaction resources:
- Skp2 (S-phase kinase-associated protein 2) inhibits Cygb [SIGNOR; PMID 28948618]
- Hif1a (Hypoxia-inducible factor 1-alpha) induces transcription of Cygb [ExTRI, GEREDB, TFe, DoRothEA confidence A; PMID 15178412, 19203999]
- Foxp3 (Forkhead box protein P3) regulates transcription of Cygb [HTRIdb; PMID 20554955]
- Binding partners, no direction known: Ddi1 [HuRI, IntAct; PMID 25416956, 32296183]